Propanoate metabolism - Ruminococcaceae bacterium CPB6
KEGG pathway rbp00640
Organism: Ruminococcaceae bacterium CPB6 (Prokaryotes > Bacteria > Clostridia > unclassified Oscillospiraceae)
Projected from a reference pathway through KEGG orthologs, so not all of it need apply to this organism.
Class: Metabolism > Carbohydrate metabolism

## Reactions
Oxaloacetate + Propanoyl-CoA <=> 2-Methylcitrate. 2-Methylcitrate + CoA <=> Propanoyl-CoA + Oxaloacetate + H2O (R00931, EC 2.3.3.5). Catalysed by 2-methylcitrate synthase: B6259_03360, B6259_09065.
(Z)-But-2-ene-1,2,3-tricarboxylate <=> (2S,3R)-3-Hydroxybutane-1,2,3-tricarboxylate. (2S,3R)-3-Hydroxybutane-1,2,3-tricarboxylate <=> (Z)-But-2-ene-1,2,3-tricarboxylate + H2O (R04425, EC 4.2.1.99). Catalysed by aconitate hydratase A / 2-methylisocitrate dehydratase: B6259_05800.
Propanoate <=> Propanoyl-CoA. ATP + Propanoate + CoA <=> ADP + Orthophosphate + Propanoyl-CoA (R00920, EC 6.2.1.13). Catalysed by acetate---CoA ligase (ADP-forming) subunit alpha: B6259_02525.
Propanoyl phosphate <=> Propanoyl-CoA. Propanoyl-CoA + Orthophosphate <=> Propanoyl phosphate + CoA (R00921, EC 2.3.1.8). Catalysed by phosphate acetyltransferase: B6259_07835.
2-Oxobutanoate <=> Propanoyl-CoA. 2-Oxobutanoate + CoA <=> Propanoyl-CoA + Formate (R06987, EC 2.3.1.54). Catalysed by formate C-acetyltransferase: B6259_09910.
Propanoate <=> Propanoyl phosphate. ATP + Propanoate <=> ADP + Propanoyl phosphate (R01353, EC 2.7.2.1). Catalysed by acetate kinase: B6259_03430.
Acetyl-CoA => Malonyl-CoA. ATP + Acetyl-CoA + HCO3- <=> ADP + Orthophosphate + Malonyl-CoA (R00742, EC 6.4.1.2). Catalysed by acetyl-CoA carboxylase, biotin carboxylase subunit: B6259_05545; acetyl-CoA carboxylase carboxyl transferase subunit alpha: B6259_05535; acetyl-CoA carboxylase carboxyl transferase subunit beta: B6259_05540; acetyl-CoA carboxylase biotin carboxyl carrier protein: B6259_05555.
2-Hydroxybutanoic acid <=> 2-Oxobutanoate. 2-Hydroxybutanoic acid + NAD+ <=> 2-Oxobutanoate + NADH + H+ (R01000, EC 1.1.1.27). Catalysed by L-lactate dehydrogenase: B6259_09855.
Glycerone phosphate => Methylglyoxal. Glycerone phosphate <=> Methylglyoxal + Orthophosphate (R01016, EC 4.2.3.3). Catalysed by methylglyoxal synthase: B6259_00255.
